AGORA2 Enterococcus gallinarum ERR2221342: Glutamate metabolism
Organism: Enterococcus gallinarum ERR2221342
6 reactions and 8 genes.

- 2-Oxoglutarate + D-alanine <-> D-Glutamate + Pyruvate in the cytosol. D-alanine transaminase (EC 2.6.1.21), encoded by ERR2221342.contigs.RAST.CDS.1849.
- D-Glutamate <-> L-glutamate in the cytosol. glutamate racemase (EC 5.1.1.3), encoded by ERR2221342.contigs.RAST.CDS.1811.
- ATP + L-glutamate + Ammonium -> ADP + L-glutamine + H+ + phosphate in the cytosol. Glutamine Synthetase (EC 6.3.1.2), encoded by ERR2221342.contigs.RAST.CDS.690.
- 2 L-glutamate + NADP+ <-> 2-Oxoglutarate + L-glutamine + H+ + NADPH in the cytosol. L-Glutamate:NADP+ oxidoreductase (transaminating) (EC 1.4.1.13), encoded by ERR2221342.contigs.RAST.CDS.22 and ERR2221342.contigs.RAST.CDS.21.
- L-glutamate + H2O + NADP+ <-> 2-Oxoglutarate + H+ + NADPH + Ammonium in the cytosol. glutamate dehydrogenase (NADP) (EC 1.4.1.4), encoded by ERR2221342.contigs.RAST.CDS.439.
- L-glutamate + H+ -> 4-Aminobutanoate + CO2 in the cytosol. Glutamate Decarboxylase (EC 4.1.1.15), encoded by ERR2221342.contigs.RAST.CDS.2371 or ERR2221342.contigs.RAST.CDS.3302.